Vesicle trafficking > exocytic trafficking > exocytosis regulation > Exocyst-associated SCD complex
Solanum lycopersicum, MapMan bin assignment (PLAZA 5.0)

Identifier: 22.5.2.1
Parent bin: Vesicle trafficking > exocytic trafficking > exocytosis regulation
Child terms with annotated genes: Vesicle trafficking > exocytic trafficking > exocytosis regulation > Exocyst-associated SCD complex > component SCD1 (1); Vesicle trafficking > exocytic trafficking > exocytosis regulation > Exocyst-associated SCD complex > component SCD2 (1)

Vesicle trafficking > exocytic trafficking > exocytosis regulation > Exocyst-associated SCD complex > component SCD1 (1):
- LOC101262196 (DENN domain and WD repeat-containing protein SCD1)

Vesicle trafficking > exocytic trafficking > exocytosis regulation > Exocyst-associated SCD complex > component SCD2 (1):
- LOC101264412 (coiled-coil domain-containing protein SCD2)
